RrC4767_p2 targets
Raphanus raphanistrum, PlantRegMap

Method: promoter scan with the factor's binding motif, no further support

Genes with the motif in their promoter (1092):
RrC3364_p4, RrC2658_p3, RrC2209_p1, RrC5839_p4, RrC2784_p2, RrC30195_p1, RrC10491_p2, RrC4806_p2, RrC22489_p1, RrC8524_p2, RrC985_p3, RrC5412_p3, RrC18255_p1, RrC1350_p4, RrC5505_p1, RrC1260_p5, RrC992_p6, RrC102_p4, RrC976_p3, RrC5730_p1, RrC26778_p1, RrC4240_p2, RrC2366_p3, RrC838_p2, RrC11430_p1,
RrC61_p6, RrC206_p6, RrC5299_p2, RrC5212_p2, RrC1992_p4, RrC968_p1, RrC14853_p2, RrC32097_p1, RrC23610_p1, RrC5998_p1, RrC819_p2, RrC1182_p7, RrC17762_p1, RrC2066_p3, RrC824_p4, RrC472_p3, RrC887_p2, RrC3372_p1, RrC1783_p3, RrC2773_p3, RrC360_p1, RrC304_p4, RrC25_p7, RrC2481_p3, RrC1198_p4,
RrC540_p2, RrC15374_p1, RrC2942_p3, RrC10937_p1, RrC3407_p2, RrC2287_p1, RrC18355_p2, RrC7450_p1, RrC8378_p1, RrC2673_p2, RrC26720_p1, RrC25447_p1, RrC2373_p5, RrC3411_p1, RrC797_p1, RrC9_p14, RrC18429_p1, RrC5185_p1, RrC2724_p1, RrC1212_p2, RrC17934_p1, RrC378_p5, RrC15111_p2, RrC1096_p4, RrC1200_p4,
RrC1141_p2, RrC3549_p2, RrC9156_p2, RrC281_p6, RrC228_p5, RrC6319_p2, RrC22803_p1, RrC19013_p1, RrC810_p2, RrC6211_p1, RrC14130_p1, RrC4790_p2, RrC3984_p4, RrC3583_p2, RrC7037_p2, RrC2853_p1, RrC5643_p1, RrC6457_p1, RrC1008_p5, RrC20161_p1, RrC2107_p3, RrC4723_p2, RrC21282_p1, RrC5925_p4, RrC2461_p3,
RrC651_p4, RrC6526_p1, RrC12789_p1, RrC21279_p1, RrC20015_p1, RrC17831_p1, RrC1067_p8, RrC1249_p3, RrC6439_p4, RrC1553_p6, RrC11945_p1, RrC5262_p2, RrC5960_p2, RrC394_p8, RrC11146_p2, RrC262_p5, RrC1057_p4, RrC1555_p1, RrC3286_p2, RrC7905_p1, RrC1965_p2, RrC6802_p1, RrC2587_p2, RrC19499_p1, RrC3242_p2,
RrC1841_p1, RrC11413_p1, RrC1784_p2, RrC1436_p3, RrC321_p3, RrC210_p8, RrC1695_p1, RrC25081_p1, RrC474_p2, RrC10791_p1, RrC13543_p2, RrC15529_p1, RrC4379_p4, RrC567_p3, RrC710_p1, RrC15127_p1, RrC1403_p1, RrC9987_p1, RrC15083_p1, RrC5212_p1, RrC3886_p4, RrC7577_p4, RrC929_p1, RrC1520_p6, RrC4740_p3,
RrC40266_p1, RrC741_p3, RrC2214_p3, RrC16653_p1, RrC5798_p1, RrC5773_p1, RrC6058_p1, RrC548_p3, RrC10732_p1, RrC1133_p2, RrC353_p8, RrC2907_p2, RrC4998_p3, RrC14697_p2, RrC10654_p2, RrC4262_p1, RrC18375_p1, RrC4724_p4, RrC14021_p1, RrC3219_p1, RrC4936_p2, RrC456_p6, RrC252_p5, RrC5206_p1, RrC14_p7,
RrC7670_p2, RrC391_p1, RrC5380_p2, RrC2759_p2, RrC14_p8, RrC1861_p2, RrC11039_p2, RrC1221_p2, RrC345_p11, RrC3826_p4, RrC1968_p5, RrC4382_p3, RrC588_p3, RrC3703_p3, RrC15977_p1, RrC20119_p1, RrC21565_p1, RrC258_p2, RrC10142_p2, RrC907_p4, RrC7384_p1, RrC6786_p2, RrC11751_p1, RrC822_p3, RrC518_p4,
RrC394_p1, RrC1658_p1, RrC511_p5, RrC1145_p7, RrC6785_p1, RrC210_p9, RrC1317_p1, RrC4126_p2, RrC18161_p1, RrC3583_p3, RrC767_p2, RrC48_p16, RrC4161_p3, RrC4901_p1, RrC339_p4, RrC1981_p5, RrC14168_p2, RrC3701_p1, RrC11153_p1, RrC620_p5, RrC525_p4, RrC6074_p4, RrC41_p1, RrC1957_p3, RrC106_p1,
RrC17177_p1, RrC2200_p3, RrC19095_p1, RrC449_p3, RrC1545_p4, RrC7633_p1, RrC2119_p2, RrC17286_p1, RrC647_p2, RrC9710_p2, RrC3415_p1, RrC16192_p1, RrC5385_p1, RrC4032_p4, RrC24751_p1, RrC1332_p3, RrC867_p6, RrC401_p5, RrC2445_p6, RrC5408_p1, RrC5666_p2, RrC82_p13, RrC16929_p2, RrC494_p7, RrC3673_p2,
RrC5791_p3, RrC11668_p2, RrC3886_p1, RrC7782_p1, RrC72_p3, RrC4953_p2, RrC1067_p10, RrC1701_p2, RrC21807_p1, RrC4375_p3, RrC12473_p1, RrC867_p2, RrC429_p7, RrC3514_p1, RrC1089_p4, RrC9314_p2, RrC7365_p2, RrC27_p2, RrC7816_p1, RrC1082_p2, RrC5139_p1, RrC20133_p1, RrC912_p4, RrC7895_p1, RrC15195_p2,
RrC13082_p1, RrC11216_p2, RrC9608_p1, RrC5120_p3, RrC13566_p1, RrC4925_p2, RrC3280_p2, RrC3821_p1, RrC922_p3, RrC2521_p1, RrC12315_p1, RrC7593_p2, RrC2532_p4, RrC2397_p5, RrC620_p2, RrC292_p7, RrC8786_p2, RrC5843_p3, RrC1797_p1, RrC32_p16, RrC3083_p3, RrC18412_p1, RrC1874_p3, RrC5755_p3, RrC1073_p2,
RrC489_p2, RrC300_p4, RrC127_p1, RrC9716_p1, RrC877_p8, RrC16979_p1, RrC11490_p1, RrC735_p6, RrC19435_p2, RrC413_p9, RrC6595_p2, RrC1198_p3, RrC120_p6, RrC370_p2, RrC21148_p1, RrC82_p8, RrC5584_p2, RrC42105_p1, RrC15494_p1, RrC622_p5, RrC15232_p1, RrC1531_p3, RrC13234_p2, RrC867_p9, RrC19903_p1,
RrC2465_p2, RrC1525_p4, RrC2759_p1, RrC206_p11, RrC94_p9, RrC1298_p3, RrC3695_p3, RrC132_p10, RrC6131_p1, RrC4044_p2, RrC2624_p1, RrC14152_p1, RrC5341_p3, RrC3586_p5, RrC12966_p1, RrC2929_p5, RrC5817_p1, RrC9327_p1, RrC10019_p1, RrC6819_p2, RrC1146_p1, RrC22160_p1, RrC2193_p3, RrC12367_p1, RrC5831_p1,
RrC13746_p1, RrC6587_p1, RrC7631_p1, RrC7750_p2, RrC3415_p4, RrC2626_p3, RrC4789_p1, RrC390_p7, RrC1512_p3, RrC7931_p1, RrC225_p4, RrC486_p4, RrC5178_p4, RrC3438_p4, RrC841_p2, RrC10014_p1, RrC17776_p1, RrC35608_p1, RrC4547_p1, RrC8950_p1, RrC4336_p2, RrC397_p9, RrC1413_p1, RrC7459_p1, RrC169_p7,
RrC46825_p1, RrC7510_p2, RrC14668_p1, RrC2080_p5, RrC18_p11, RrC2233_p1, RrC1231_p4, RrC29_p10, RrC2964_p4, RrC54_p10, RrC240_p6, RrC8123_p2, RrC10059_p3, RrC5679_p1, RrC5350_p2, RrC5491_p1, RrC8224_p1, RrC71_p6, RrC5552_p2, RrC9382_p2, RrC28_p3, RrC2194_p2, RrC6926_p2, RrC11938_p1, RrC4752_p1,
RrC1066_p4, RrC3180_p3, RrC3896_p2, RrC974_p1, RrC17964_p1, RrC10078_p2, RrC13484_p1, RrC3470_p1, RrC6026_p1, RrC2300_p6, RrC1419_p4, RrC452_p5, RrC10187_p2, RrC13608_p1, RrC507_p1, RrC4223_p2, RrC46542_p1, RrC2823_p4, RrC2771_p2, RrC22675_p2, RrC23_p16, RrC1227_p4, RrC11228_p1, RrC5060_p3, RrC35815_p1,
RrC13907_p2, RrC195_p1, RrC529_p8, RrC1113_p5, RrC452_p7, RrC14366_p1, RrC2107_p4, RrC5941_p3, RrC6933_p3, RrC3944_p2, RrC106_p10, RrC1924_p1, RrC1470_p1, RrC90_p6, RrC5945_p3, RrC4827_p1, RrC3482_p1, RrC6778_p2, RrC776_p2, RrC436_p7, RrC7421_p3, RrC4538_p3, RrC11999_p1, RrC6583_p3, RrC3786_p2,
RrC4161_p2, RrC4706_p4, RrC639_p2, RrC6352_p1, RrC2773_p4, RrC508_p5, RrC4177_p1, RrC2102_p4, RrC39911_p1, RrC13388_p1, RrC9405_p1, RrC1260_p4, RrC563_p4, RrC11916_p1, RrC4283_p4, RrC15700_p1, RrC16924_p1, RrC4244_p2, RrC10746_p3, RrC2090_p4, RrC94_p5, RrC4702_p1, RrC7158_p1, RrC2691_p3, RrC5716_p2,
RrC74_p2, RrC35996_p1, RrC7181_p1, RrC944_p8, RrC1225_p8, RrC12859_p1, RrC4231_p1, RrC231_p10, RrC8111_p1, RrC9861_p1, RrC22847_p1, RrC682_p1, RrC513_p4, RrC2972_p5, RrC2321_p3, RrC5275_p2, RrC3535_p1, RrC28_p2, RrC1603_p2, RrC23466_p1, RrC9838_p2, RrC11089_p1, RrC7005_p1, RrC3124_p2, RrC25182_p1,
RrC11231_p1, RrC16769_p1, RrC3166_p2, RrC26366_p1, RrC22568_p1, RrC20409_p1, RrC6068_p2, RrC3667_p1, RrC14893_p1, RrC15022_p1, RrC38182_p1, RrC2972_p4, RrC5775_p1, RrC585_p5, RrC656_p1, RrC4676_p1, RrC6128_p2, RrC13154_p2, RrC899_p4, RrC621_p3, RrC6318_p3, RrC4868_p1, RrC4143_p1, RrC4236_p1, RrC5864_p1,
RrC959_p2, RrC9226_p2, RrC16767_p1, RrC675_p7, RrC8182_p2, RrC1526_p3, RrC104_p9, RrC1071_p4, RrC2354_p1, RrC6098_p2, RrC10285_p1, RrC53526_p1, RrC1956_p1, RrC2674_p5, RrC16258_p1, RrC3707_p2, RrC4234_p1, RrC6606_p2, RrC1117_p3, RrC1915_p3, RrC355_p2, RrC8501_p1, RrC422_p2, RrC17833_p2, RrC22286_p1,
RrC3982_p3, RrC5471_p1, RrC382_p7, RrC52196_p1, RrC4997_p1, RrC991_p6, RrC1464_p4, RrC1935_p4, RrC19971_p1, RrC2318_p1, RrC5558_p3, RrC1020_p2, RrC18184_p1, RrC1508_p3, RrC373_p4, RrC1572_p2, RrC4430_p3, RrC10657_p1, RrC12176_p1, RrC6652_p2, RrC102_p2, RrC27687_p1, RrC1191_p2, RrC120_p7, RrC10_p1,
RrC726_p5, RrC9352_p1, RrC1200_p3, RrC3798_p1, RrC382_p6, RrC10989_p1, RrC1472_p2, RrC26331_p1, RrC823_p11, RrC4789_p2, RrC11223_p1, RrC10497_p2, RrC928_p1, RrC43_p8, RrC3245_p4, RrC2044_p2, RrC645_p6, RrC7315_p1, RrC35483_p1, RrC2282_p4, RrC4986_p1, RrC10026_p1, RrC4695_p1, RrC9301_p1, RrC25298_p1,
RrC3255_p4, RrC1270_p4, RrC1520_p3, RrC4470_p3, RrC10538_p1, RrC10943_p1, RrC9864_p2, RrC15818_p1, RrC9051_p2, RrC17432_p1, RrC9601_p1, RrC9675_p1, RrC33849_p1, RrC1772_p5, RrC12670_p1, RrC4528_p2, RrC1552_p5, RrC7326_p1, RrC15128_p1, RrC4799_p3, RrC872_p4, RrC5200_p2, RrC12893_p1, RrC8124_p2, RrC1146_p2,
RrC2709_p3, RrC3323_p1, RrC1023_p5, RrC767_p3, RrC746_p3, RrC12579_p1, RrC11899_p1, RrC13412_p1, RrC9360_p1, RrC7564_p2, RrC17488_p2, RrC10376_p3, RrC15777_p1, RrC4253_p4, RrC1552_p6, RrC10949_p1, RrC4133_p3, RrC38771_p1, RrC4606_p2, RrC1064_p4, RrC5043_p2, RrC14836_p1, RrC232_p8, RrC11449_p1, RrC8309_p2,
RrC27087_p1, RrC19078_p1, RrC7324_p3, RrC6820_p3, RrC430_p10, RrC768_p5, RrC14081_p1, RrC10096_p3, RrC16452_p1, RrC2172_p3, RrC1318_p3, RrC7460_p2, RrC9107_p1, RrC4379_p3, RrC37_p10, RrC7830_p1, RrC10225_p1, RrC30427_p1, RrC1127_p3, RrC17508_p2, RrC196_p1, RrC15328_p1, RrC2498_p2, RrC1495_p1, RrC77_p12,
RrC3214_p4, RrC562_p1, RrC574_p4, RrC9833_p1, RrC2729_p4, RrC5771_p1, RrC442_p6, RrC21256_p1, RrC3586_p3, RrC2076_p1, RrC1758_p2, RrC2717_p1, RrC4_p20, RrC7000_p1, RrC5864_p2, RrC3991_p3, RrC32961_p1, RrC4_p11, RrC2415_p1, RrC12223_p1, RrC328_p8, RrC1311_p3, RrC248_p1, RrC14343_p2, RrC80_p13,
RrC1484_p1, RrC828_p6, RrC12402_p2, RrC16488_p1, RrC23296_p1, RrC7202_p2, RrC25326_p2, RrC595_p5, RrC4929_p1, RrC974_p4, RrC1277_p1, RrC14238_p1, RrC3939_p1, RrC1981_p2, RrC4272_p2, RrC1815_p5, RrC2544_p1, RrC98_p6, RrC2186_p3, RrC20517_p1, RrC11417_p1, RrC11577_p1, RrC2261_p1, RrC2364_p1, RrC11947_p2,
RrC3238_p1, RrC20274_p1, RrC20702_p1, RrC1130_p3, RrC12401_p1, RrC7567_p2, RrC19427_p1, RrC346_p3, RrC13467_p1, RrC240_p10, RrC745_p1, RrC3147_p1, RrC12580_p1, RrC11795_p1, RrC4254_p3, RrC31431_p1, RrC394_p2, RrC9384_p2, RrC976_p8, RrC3975_p1, RrC22238_p1, RrC365_p13, RrC8160_p1, RrC291_p7, RrC97_p4,
RrC6966_p2, RrC27727_p1, RrC15470_p1, RrC5622_p2, RrC2315_p6, RrC5050_p1, RrC115_p10, RrC4965_p2, RrC912_p3, RrC2333_p3, RrC44414_p1, RrC16_p12, RrC180_p1, RrC64_p10, RrC4447_p1, RrC1727_p1, RrC1976_p2, RrC7686_p2, RrC873_p6, RrC222_p5, RrC7396_p3, RrC628_p8, RrC3738_p2, RrC2137_p4, RrC23434_p1,
RrC5805_p1, RrC1155_p2, RrC296_p1, RrC1279_p2, RrC1436_p5, RrC7217_p2, RrC40_p7, RrC2471_p5, RrC7948_p2, RrC27100_p1, RrC4786_p2, RrC6068_p1, RrC1243_p4, RrC805_p5, RrC3362_p3, RrC197_p1, RrC16587_p1, RrC18382_p1, RrC166_p7, RrC2305_p3, RrC1777_p2, RrC1396_p1, RrC6808_p1, RrC1567_p2, RrC7818_p1,
RrC1089_p3, RrC6468_p2, RrC48993_p1, RrC1127_p4, RrC992_p2, RrC403_p2, RrC22115_p1, RrC4931_p4, RrC14_p14, RrC8923_p2, RrC12402_p1, RrC4131_p3, RrC3877_p3, RrC5408_p3, RrC7465_p2, RrC4334_p3, RrC76_p10, RrC2875_p2, RrC7647_p1, RrC4716_p2, RrC2540_p1, RrC9537_p1, RrC568_p8, RrC5646_p1, RrC1377_p5,
RrC348_p4, RrC11155_p1, RrC4572_p2, RrC1943_p1, RrC55_p13, RrC1001_p1, RrC6052_p1, RrC22854_p1, RrC1446_p5, RrC1909_p1, RrC2308_p1, RrC1520_p4, RrC291_p6, RrC587_p5, RrC5544_p2, RrC6379_p2, RrC23401_p1, RrC617_p3, RrC3395_p1, RrC4465_p2, RrC13651_p1, RrC19481_p1, RrC11600_p2, RrC14465_p1, RrC472_p4,
RrC229_p2, RrC1520_p7, RrC7036_p1, RrC20_p8, RrC2649_p1, RrC32_p2, RrC15796_p1, RrC13929_p1, RrC22178_p1, RrC4961_p4, RrC2095_p5, RrC558_p4, RrC4124_p2, RrC1143_p4, RrC618_p4, RrC10142_p1, RrC982_p5, RrC8504_p1, RrC11904_p1, RrC16263_p1, RrC3058_p6, RrC6356_p2, RrC173_p10, RrC1023_p4, RrC959_p8,
RrC13509_p3, RrC6583_p4, RrC3067_p1, RrC3491_p3, RrC1546_p4, RrC789_p5, RrC7663_p1, RrC562_p2, RrC4344_p2, RrC2157_p2, RrC4430_p4, RrC14406_p1, RrC6210_p2, RrC5323_p3, RrC85_p9, RrC7832_p1, RrC10936_p1, RrC6070_p1, RrC4447_p5, RrC2306_p2, RrC21131_p1, RrC6314_p2, RrC1690_p4, RrC17325_p1, RrC6225_p2,
RrC11024_p2, RrC9220_p1, RrC638_p2, RrC3500_p3, RrC5263_p2, RrC51078_p1, RrC4227_p2, RrC4747_p1, RrC10736_p1, RrC5144_p3, RrC402_p3, RrC7913_p1, RrC10279_p1, RrC6799_p1, RrC5047_p2, RrC20530_p1, RrC1941_p2, RrC10890_p1, RrC3998_p1, RrC8979_p2, RrC3860_p1, RrC1630_p2, RrC7425_p3, RrC5757_p1, RrC6129_p2,
RrC2993_p2, RrC10404_p1, RrC5358_p2, RrC10922_p1, RrC1090_p1, RrC11141_p2, RrC3088_p1, RrC24029_p1, RrC2094_p2, RrC5733_p2, RrC98_p7, RrC22534_p1, RrC277_p3, RrC1436_p6, RrC5_p7, RrC3982_p1, RrC6292_p1, RrC31222_p1, RrC17191_p1, RrC3680_p1, RrC21465_p1, RrC36916_p1, RrC6037_p1, RrC2610_p1, RrC2018_p4,
RrC146_p9, RrC19535_p1, RrC5087_p1, RrC4536_p2, RrC3920_p4, RrC3522_p2, RrC1328_p4, RrC3888_p4, RrC1293_p2, RrC1874_p2, RrC420_p5, RrC3093_p1, RrC8374_p1, RrC6141_p1, RrC15039_p1, RrC4_p6, RrC2884_p4, RrC15402_p2, RrC4002_p1, RrC1107_p2, RrC6403_p2, RrC9843_p1, RrC644_p6, RrC19416_p1, RrC1293_p4,
RrC339_p2, RrC2727_p2, RrC1635_p6, RrC22627_p1, RrC7592_p3, RrC2847_p1, RrC10907_p1, RrC8207_p2, RrC85_p8, RrC319_p3, RrC322_p11, RrC8216_p2, RrC6638_p2, RrC1913_p3, RrC2544_p3, RrC3_p2, RrC10270_p2, RrC4995_p2, RrC16738_p1, RrC5204_p1, RrC1267_p8, RrC3957_p1, RrC5936_p2, RrC19078_p2, RrC1063_p2,
RrC606_p4, RrC23069_p1, RrC2418_p3, RrC13017_p2, RrC10367_p1, RrC9267_p2, RrC4761_p3, RrC277_p5, RrC10190_p1, RrC4479_p2, RrC357_p6, RrC285_p3, RrC22305_p1, RrC8478_p2, RrC20157_p1, RrC887_p1, RrC2368_p2, RrC5_p8, RrC18817_p1, RrC10834_p1, RrC4119_p2, RrC592_p2, RrC2449_p2, RrC1859_p6, RrC1117_p4,
RrC4654_p2, RrC6280_p1, RrC6406_p2, RrC1246_p2, RrC6430_p2, RrC611_p6, RrC1011_p7, RrC5473_p3, RrC7500_p2, RrC429_p3, RrC21730_p1, RrC3152_p2, RrC12141_p2, RrC1519_p6, RrC5850_p2, RrC9884_p1, RrC1084_p3, RrC4129_p2, RrC12527_p1, RrC3110_p1, RrC4841_p1, RrC18_p10, RrC10809_p1, RrC1078_p7, RrC718_p3,
RrC43_p11, RrC20065_p1, RrC5866_p2, RrC28266_p2, RrC1462_p5, RrC4687_p2, RrC3245_p2, RrC735_p4, RrC249_p8, RrC9529_p3, RrC15743_p2, RrC14909_p1, RrC3191_p3, RrC7400_p1, RrC83_p4, RrC507_p2, RrC256_p2, RrC22994_p1, RrC278_p2, RrC13052_p1, RrC14459_p1, RrC155_p2, RrC7611_p1, RrC18250_p1, RrC1758_p1,
RrC2811_p6, RrC2657_p1, RrC34_p5, RrC882_p1, RrC2471_p6, RrC1227_p2, RrC1705_p3, RrC4032_p1, RrC3245_p3, RrC12742_p1, RrC5358_p3, RrC6135_p2, RrC21633_p1, RrC190_p5, RrC4295_p3, RrC1389_p5, RrC456_p5
